# Sulfur metabolism - Luteibacter aegosomatis
KEGG pathway laeg00920
Organism: Luteibacter aegosomatis (Prokaryotes > Bacteria > other Gammaproteobacteria > Luteibacter)
Derived from the reference map by orthology, which does not show that the pathway is active here.
Only part of this genome's gene assignments is listed here.
Class: Metabolism > Energy metabolism

Sulfur is an essential element for life and the metabolism of organic sulfur compounds plays an important role in the global sulfur cycle. Sulfur occurs in various oxidation states ranging from +6 in sulfate to -2 in sulfide (H2S). Sulfate reduction can occur in both an energy consuming assimilatory pathway and an energy producing dissimilatory pathway. The assimilatory pathway, which is found in a wide range of organisms, produces reduced sulfur compounds for the biosynthesis of S-containing amino acids and does not lead to direct excretion of sulfide. In the dissimilatory pathway, which is restricted to obligatory anaerobic bacterial and archaeal lineages, sulfate (or sulfur) is the terminal electron acceptor of the respiratory chain producing large quantities of inorganic sulfide. Both pathways start from the activation of sulfate by reaction with ATP to form adenylyl sulfate (APS). In the assimilatory pathway APS is converted to 3'-phosphoadenylyl sulfate (PAPS) and then reduced to sulfite, and sulfite is further reduced to sulfide by the assimilatory sulfite reductase. In the dissimilatory pathway APS is directly reduced to sulfite, and sulfite is further reduced to sulfide by the dissimilatory sulfite reductase. The capacity for oxidation of sulfur is quite widespread among bacteria and archaea, comprising phototrophs and chemolithoautotrophs. The SOX (sulfur-oxidation) system is a well-known sulfur oxidation pathway and is found in both photosynthetic and non-photosynthetic sulfur-oxidizing bacteria. Green sulfur bacteria and purple sulfur bacteria carry out anoxygenic photosynthesis with reduced sulfur compounds such as sulfide and elemental sulfur, as well as thiosulfate (in some species with the SOX system), as the electron donor for photoautotrophic growth. In some chemolithoautotrophic sulfur oxidizers (such as Thiobacillus denitrificans), it has been suggested that dissimilatory sulfur reduction enzymes operate in the reverse direction, forming a sulfur oxidation pathway from sulfite to APS and then to sulfate.

## Reactions
* 3-(Methylthio)propanoyl-CoA => 3-(Methylthio)acryloyl-CoA. 3-(Methylthio)propanoyl-CoA + Acceptor <=> 3-(Methylthio)acryloyl-CoA + Reduced acceptor (R11130, EC 1.3.99.41). Catalysed by 3-(methylsulfanyl)propanoyl-CoA dehydrogenase: L2Y94_17145.
* O-Acetyl-L-serine + Hydrogen sulfide => L-Cysteine. O-Acetyl-L-serine + Hydrogen sulfide <=> L-Cysteine + Acetate (R00897, EC 2.5.1.47). Catalysed by cysteine synthase: cysK (L2Y94_02445), L2Y94_04995.
* 3'-Phosphoadenylyl sulfate => Adenylyl sulfate. 3'-Phosphoadenylyl sulfate + H2O <=> Adenylyl sulfate + Orthophosphate (R00508, EC 3.1.3.7). Catalysed by 3'(2'), 5'-bisphosphate nucleotidase: cysQ (L2Y94_04560).
* O-Succinyl-L-homoserine + Hydrogen sulfide => Succinate + L-Homocysteine. O-Succinyl-L-homoserine + Hydrogen sulfide <=> L-Homocysteine + Succinate (R01288, EC 2.5.1.48). Catalysed by cystathionine gamma-synthase: metB (L2Y94_05005).
* L-Homoserine => O-Succinyl-L-homoserine. Succinyl-CoA + L-Homoserine <=> CoA + O-Succinyl-L-homoserine (R01777, EC 2.3.1.46). Catalysed by homoserine O-acetyltransferase/O-succinyltransferase: L2Y94_05000.

## Modules complete in this genome
* Cysteine biosynthesis, serine => cysteine (M00021)
